Organism: Pseudomonas jilinensis. Proteins placed by automatic annotation (unreviewed entries).

Sub-pathway: XMP from IMP
Step 1 of 1: IMP dehydrogenase (EC 1.1.1.205). Genes: guaB (C2846_00220, A0A396S1G1)
  IMP + NAD(+) + H2O = XMP + NADH + H(+) [RHEA:11708]

Pathway: XMP biosynthesis via de novo pathway (purine metabolism) in Pseudomonas jilinensis.
